Organism: Arabidopsis halleri
Source: AhalleriCyc enzyme list, placed on PMN pathways by enzyme name (computationally predicted pathway/genome database)

Steps:
1. acetyl-CoA + spermine => N1-acetylspermine + coenzyme A + H+ (EC 2.3.1.57)
   no enzyme is linked to this step in the database
2. N1-acetylspermine + dioxygen + H2O => spermidine + 3-acetamidopropanal + hydrogen peroxide (EC 1.5.3.13)
   no enzyme is linked to this step in the database
3. spermine + dioxygen + H2O => spermidine + 3-aminopropanal + hydrogen peroxide (EC 1.5.3.17, 1.5.3.16)
   enzyme: spermine oxidase, encoded by Ah2G14770, Ah3G15750, Ah7G10670, Ah4G31750, Ah7G27380, Ah3G11340, Ah3G15780, Ah3G15880, Ah3G15930, Ah3G15940, Ah5G30130, Ah6G14690, Ah2G02880
4. acetyl-CoA + spermidine => N1-acetylspermidine + H+ + coenzyme A (EC 2.3.1.57)
   enzyme: diamine N-acetyltransferase, encoded by Ah4G17530, Ah4G17540, Ah3G27810, Ah3G32910
   follows step 2
5. N1-acetylspermidine + dioxygen + H2O => putrescine + 3-acetamidopropanal + hydrogen peroxide (EC 1.5.3.13, 1.5.3.17)
   enzyme: N1-acetylspermidine oxidase, encoded by Ah2G14770, Ah3G15750, Ah7G10670, Ah4G31750, Ah7G27380, Ah3G11340, Ah3G15780, Ah3G15880, Ah3G15930, Ah3G15940, Ah5G30130, Ah6G14690, Ah2G02880

Genes (17): Ah2G14770, Ah3G15750, Ah7G10670, Ah4G31750, Ah7G27380, Ah3G11340, Ah3G15780, Ah3G15880, Ah3G15930, Ah3G15940, Ah5G30130, Ah6G14690, Ah2G02880, Ah4G17530, Ah4G17540, Ah3G27810, Ah3G32910

This is the pathway spermine and spermidine degradation I

Identifier: PWY-6117
Synonyms: polyamine degradation I
Pathway class: Spermine and Spermidine Degradation
Expected taxonomic range: Opisthokonta; Apicomplexa
References: PMID 13678416, 16756494, 15221502, 17371265

Summary (from the reference record of this pathway):
General Background Polyamines such as spermine and spermidine are required for normal cellular function through their interaction with cellular macromolecules. They are critical regulators of cell growth, differentiation and death. Their metabolism is complex and many mechanisms regulate their levels to maintain polyamine homeostasis, including transcriptional, translational and post-translational regulation. Polyamine research has been of particular interest in the development of drugs to treat parasitic infections and cancer. Polyamines are found in all forms of life with the exception of the Methanobacteriales and Halobacteriales orders of archaea. In eukaryotic cells, the three polyamines spermine, spermidine and putrescine are biosynthesized from L-arginine (via L-ornithine) and L-methionine (see pathways spermine biosynthesis, spermidine biosynthesis I and putrescine biosynthesis III). Their degradation has been described as a retroconversion (or counter-conversion) of the biosynthetic process. Reviewed in [PMID 13678416] and [PMID 16756494]. Also see putrescine degradation III. About This Pathway In mammalian cells, the main mechanism for spermine and spermidine degradation involves the use of acetyl-CoA to convert them to N1-acetylated derivatives in the cytosol (a rate-limiting, or regulatory step) controlled by the inducible enzyme spermidine/spermine N1-acetyltransferase. This is followed by oxidation of the N1-acetylated derivatives in perosxisomes by a peroxisomal polyamine oxidase that has a preference for acetylated substrates. In addition, a cytosolic spermine oxidase degrades spermine to spermidine. The 3-aminopropanal formed in this reaction is an intermediate in β-alanine biosynthesis (see β-alanine biosynthesis I and β-alanine biosynthesis). The metabolic fate of 3-acetamidopropanal is unclear, although it may be metabolized within peroxisomes by aldehyde and alcohol dehydrogenases and may give rise to β-alanine via EC 3.5.1.21 (reviewed in [PMID 15221502]). Hydrogen peroxide may be degraded by peroxisomal catalase. In addition to their retroconversion to spermidine or putrescine, the N1-acetylated derivatives are also be exported from normal cells into the extracellular environment, as is putrescine. However, they are found in high concentration inside cancer cells, which links altered polyamine metabolism with carcinogenesis. This is an active field of research. The direct conversion of spermine to spermidine without acetylation, via spermine oxidase, is a more recent discovery and its significance to polyamine metabolism is under investigation. Reviewed in [PMID 13678416, 16756494] and [PMID 17371265].
